# Treponema pallidum subsp. pertenue LMNP-1

Carbohydrate-active enzymes of this genome, by CAZy family (locus or protein name [GenBank protein]).
Taxonomy ID: 168
Lineage: cellular organisms; Bacteria; Pseudomonadati; Spirochaetota; Spirochaetia; Treponematales; Treponemataceae; Treponema; Treponema pallidum
Glycoside Hydrolases (GH) in 5 proteins; GlycosylTransferases (GT) in 5 proteins; Carbohydrate-Binding Modules (CBM) in 7 proteins

GH23 (1): TPELMNP1_0043 [AWG40896.1]
GH23+CBM50+CBM50 (1): TPELMNP1_0623 [AWG41483.1]
GH57 (2): TPELMNP1_0147 [AWG41011.1]; TPELMNP1_0358 [AWG41214.1]
GH63 (1): TPELMNP1_0931 [AWG41802.1]
GT26 (1): TPELMNP1_0275 (WecG) [AWG41139.1]
GT28 (1): TPELMNP1_0523 (MurG) [AWG41381.1]
GT51 (1): TPELMNP1_0705 (MrcA) [AWG41565.1]
GT119 (2): TPELMNP1_0501 (RodA) [AWG41360.1]; TPELMNP1_0387 (FtsW) [AWG41246.1]
CBM50 (4): TPELMNP1_0706 [AWG41568.1]; TPELMNP1_0155 [AWG41020.1]; TPELMNP1_0042 (LysM) [AWG40895.1]; TPELMNP1_0259 [AWG41122.1]
CBM50+CBM50 (2): TPELMNP1_0864 [AWG41732.1]; TPELMNP1_0444 [AWG41304.1]